Organism: Setaria viridis
Source: MapMan bin assignment (PLAZA 5.0)

Amino acid transporter (7):
LOC117834341, LOC117836559, LOC117846844, LOC117861107, LOC117837217, LOC117836085, LOC117856275

Cationic amino acid transporter (12):
- LOC117840787 (cationic amino acid transporter 9, chloroplastic)
- LOC117839621 (cationic amino acid transporter 3, mitochondrial)
- LOC117851691 (cationic amino acid transporter 8, vacuolar)
- LOC117837403 (cationic amino acid transporter 1)
- LOC117838186 (cationic amino acid transporter 2, vacuolar)
- LOC117862743 (cationic amino acid transporter 6, chloroplastic)
- LOC117836779 (cationic amino acid transporter 5)
- LOC117866672 (cationic amino acid transporter 6, chloroplastic)
- LOC117854973 (cationic amino acid transporter 5)
- LOC117849921 (cationic amino acid transporter 2, vacuolar)
- LOC117850842 (cationic amino acid transporter 1)
- LOC117864479 (cationic amino acid transporter 6, chloroplastic)

Gamma-aminobutyric acid transporter (7):
- LOC117857757 (amino-acid permease BAT1 homolog)
- LOC117857758 (amino-acid permease BAT1 homolog)
- LOC117857759 (amino-acid permease BAT1 homolog)
- LOC117857760 (amino-acid permease BAT1 homolog)
- LOC117859336 (amino-acid permease BAT1 homolog)
- LOC117862543 (amino-acid permease BAT1 homolog)
- LOC117866433 (amino-acid permease BAT1 homolog)

MapMan bin: Solute transport > carrier-mediated transport > APC superfamily > APC family
Identifier: 24.2.3.5
Parent bin: Solute transport > carrier-mediated transport > APC superfamily
Child terms with annotated genes: Solute transport > carrier-mediated transport > APC superfamily > APC family > amino acid transporter (LAT) (7); Solute transport > carrier-mediated transport > APC superfamily > APC family > cationic amino acid transporter (CAT) (12); Solute transport > carrier-mediated transport > APC superfamily > APC family > gamma-aminobutyric acid transporter (GABP) (7)
